One subsystem of AGORA2 Clostridiales incertae sedis nov ERR1022334, a genome-scale metabolic model of Clostridiales incertae sedis nov ERR1022334, version 2.01: 4 reactions and 2 genes.

1. glutamate-1-semialdehyde aminotransferase, EC 5.4.3.8
   L-Glutamate 1-semialdehyde <=> 5-Amino-4-oxopentanoate  (cytosol)
   Genes: Clostridiales_incertae_sedis_nov_ERR1022334.RAST.CDS.1653 or (Clostridiales_incertae_sedis_nov_ERR1022334.RAST.CDS.2394 or Clostridiales_incertae_sedis_nov_ERR1022334.RAST.CDS.1653)

2. Porphobilinogen Synthase, EC 4.2.1.24
   2 5-Amino-4-oxopentanoate => 2 H2O + H+ + Porphobilinogen  (cytosol)

3. Hydroxymethylbilane Synthase, EC 2.5.1.61, 4.3.1.8
   H2O + 4 Porphobilinogen => Hydroxymethylbilane + 4 Ammonium  (cytosol)

4. Uroporphyrinogen-Iii Synthase, EC 4.2.1.75
   Hydroxymethylbilane => H2O + Uroporphyrinogen III  (cytosol)

Genes: Clostridiales_incertae_sedis_nov_ERR1022334.RAST.CDS.1653, Clostridiales_incertae_sedis_nov_ERR1022334.RAST.CDS.2394

Subsystem: Heme synthesis